RNA processing > RNA surveillance > exosome complex
Ceratophyllum demersum, MapMan bin assignment (PLAZA 5.0)

Identifier: 16.4.1
Parent bin: RNA processing > RNA surveillance
Child terms with annotated genes: RNA processing > RNA surveillance > exosome complex > EXO9 core complex (13); RNA processing > RNA surveillance > exosome complex > associated co-factor activities (18)

RNA processing > RNA surveillance > exosome complex > EXO9 core complex (13):
- CDE08G0930
- CDE07G0101
- CDE11G0116
- CDE04G2999
- CDE02G3559
- CDE02G0539
- CDE04G2438
- CDE03G0292
- CDE10G0991
- CDE08G0869
- CDE05G1996
- CDE07G1085
- CDE05G0385

RNA processing > RNA surveillance > exosome complex > associated co-factor activities (18):
CDE02G3110, CDE03G0365, CDE03G0434, CDE04G2732, CDE04G3585, CDE05G0358, CDE05G1902, CDE05G2835, CDE05G2902, CDE06G0289, CDE06G1921, CDE07G1513, CDE08G0007, CDE10G0244, CDE10G0527, CDE10G0566, CDE10G0622, CDE10G1351
